Protein biosynthesis > ribosome biogenesis > small ribosomal subunit (SSU) > SSU processome > pre-40S ribosomal subunit nuclear assembly > MPP10 module > assembly factor (Imp3)
Musa acuminata, MapMan bin assignment (PLAZA 5.0)

Identifier: 17.1.3.2.1.1.1
Parent bin: Protein biosynthesis > ribosome biogenesis > small ribosomal subunit (SSU) > SSU processome > pre-40S ribosomal subunit nuclear assembly > MPP10 module

Genes assigned to this bin (2):
- Ma06_g26500
- Ma04_g17010
